MapMan bin: Nucleotide metabolism > purines > catabolism
Species: Glycine max
Database: MapMan bin assignment (MapMan store resource 533)
Identifier: 6.1.5
Parent bin: Nucleotide metabolism > purines
Child terms with annotated genes: Nucleotide metabolism > purines > catabolism > IMP/GMP-specific phosphohydrolase (3); Nucleotide metabolism > purines > catabolism > ureidoglycolate amidohydrolase (2); Nucleotide metabolism > purines > catabolism > guanosine deaminase (GSDA) (7); Nucleotide metabolism > purines > catabolism > NSH1-NSH2 nucleoside hydrolase heterodimer (4); Nucleotide metabolism > purines > catabolism > xanthine dehydrogenase (XDH) (2); Nucleotide metabolism > purines > catabolism > urate oxidase (UOX) (2); Nucleotide metabolism > purines > catabolism > S-allantoin synthase (TTL) (2); Nucleotide metabolism > purines > catabolism > allantoinase (ALN) (4); Nucleotide metabolism > purines > catabolism > allantoate amidohydrolase (AAH) (2); Nucleotide metabolism > purines > catabolism > ureidoglycine aminohydrolase (2)

Nucleotide metabolism > purines > catabolism > IMP/GMP-specific phosphohydrolase (3):
LOC100793438, LOC100796383, LOC100814787

Nucleotide metabolism > purines > catabolism > ureidoglycolate amidohydrolase (2):
LOC100797579, LOC100797997

Nucleotide metabolism > purines > catabolism > guanosine deaminase (GSDA) (7):
LOC100305603, LOC100816644, LOC100527067, LOC100820230, LOC100305493, LOC100785018, LOC100500436

Nucleotide metabolism > purines > catabolism > NSH1-NSH2 nucleoside hydrolase heterodimer (4):
LOC100787563, LOC100787754, LOC100804545, LOC100818908

Nucleotide metabolism > purines > catabolism > xanthine dehydrogenase (XDH) (2):
LOC100800309 LOC100816689

Nucleotide metabolism > purines > catabolism > urate oxidase (UOX) (2):
UR9 UR2

Nucleotide metabolism > purines > catabolism > S-allantoin synthase (TTL) (2):
- LOC100788368 (putative transthyretin-like S-allantoin synthase)
- LOC100805930 (uric acid degradation bifunctional protein TTL-like)

Nucleotide metabolism > purines > catabolism > allantoinase (ALN) (4):
LOC100795029, LOC100796088, LOC100809727, LOC100810258

Nucleotide metabolism > purines > catabolism > allantoate amidohydrolase (AAH) (2):
AAH2 AAH

Nucleotide metabolism > purines > catabolism > ureidoglycine aminohydrolase (2):
LOC100781644, LOC100800098
